Organism: Mus musculus (translated from human by orthology)
Evidence: text mining, prediction, high-throughput screens or automatic expansion of pathway diagrams; not curated as such by hand

Text-mined or predicted regulation:
- Nfe2l2 (Nuclear factor erythroid 2-related factor 2) induces transcription of [this gene product] [GEREDB; PMID 17192422]
- Tp53 (Cellular tumor antigen p53) induces transcription of [this gene product] [ExTRI; PMID 18499678]
- Transcription factors without a cited paper, each regulates transcription of [this gene product]: Cebpa, Ctcf, E2f1, Egr1, Hnf4a, Mitf, Sox2, Stat1, Tfap2c [PAZAR, DoRothEA confidence D]; Ep300, Myc, Rxra [ENCODE-proximal]; Esr1, Foxa1 [ENCODE-proximal, PAZAR, DoRothEA confidence D]; Hbp1, Srebf1, Tgif2, Zhx2 [ReMap, DoRothEA confidence D]

Target: Osgin1
Identifier: Q8VC10
Protein name: Oxidative stress-induced growth inhibitor 1